Organism: Vreelandella hamiltonii. Proteins placed by automatic annotation (unreviewed entries).

Sub-pathway: pyridoxine 5'-phosphate from D-erythrose 4-phosphate
Step 2 of 5: 4-phosphoerythronate dehydrogenase (EC 1.1.1.290). Genes: pdxB (GCM10007157_23160, A0A8H9I454)
  4-phospho-D-erythronate + NAD(+) = (R)-3-hydroxy-2-oxo-4-phosphooxybutanoate + NADH + H(+) [RHEA:18829]
Step 3 of 5: phosphoserine transaminase (EC 2.6.1.52). Genes: serC (GCM10007157_29410, A0A8H9LXF9)
  4-(phosphooxy)-L-threonine + 2-oxoglutarate = (R)-3-hydroxy-2-oxo-4-phosphooxybutanoate + L-glutamate [RHEA:16573]
  O-phospho-L-serine + 2-oxoglutarate = 3-phosphooxypyruvate + L-glutamate [RHEA:14329]
Step 4 of 5: 4-hydroxythreonine-4-phosphate dehydrogenase (EC 1.1.1.262). Genes: pdxA1 (GCM10007157_02200, A0A8H9IRK3)
  4-(phosphooxy)-L-threonine + NAD(+) = 3-amino-2-oxopropyl phosphate + CO2 + NADH [RHEA:32275]
Step 5 of 5: pyridoxine 5'-phosphate synthase (EC 2.6.99.2). Genes: pdxJ (GCM10007157_06730, A0A8H9LYK1)
  3-amino-2-oxopropyl phosphate + 1-deoxy-D-xylulose 5-phosphate = pyridoxine 5'-phosphate + phosphate + 2 H2O + H(+) [RHEA:15265]

Pathway: pyridoxine 5'-phosphate biosynthesis (cofactor biosynthesis) in Vreelandella hamiltonii.
